# RNA processing > RNA 3'-end processing > mRNA polyadenylation > Cleavage and Polyadenylation Specificity Factor (CPSF) complex > nuclease component CPSF73-I

Organism: Allium sativum
Source: MapMan bin assignment (PLAZA 5.0)

Genes assigned to this bin (4):
Asa5G04176 Asa5G03946 Asa8G04046 Asa5G00970

Identifier: 16.3.1.2.3
Parent bin: RNA processing > RNA 3'-end processing > mRNA polyadenylation > Cleavage and Polyadenylation Specificity Factor (CPSF) complex
